ABC transporters - Dehalogenimonas formicexedens
KEGG pathway dfo02010
Organism: Dehalogenimonas formicexedens (Prokaryotes > Bacteria > Chloroflexota > Dehalogenimonas)
Genes are placed on KEGG's reference pathway by orthology. The organism may not use every step.
Class: Environmental Information Processing > Membrane transport

The ATP-binding cassette (ABC) transporters form one of the largest known protein families, and are widespread in bacteria, archaea, and eukaryotes. They couple ATP hydrolysis to active transport of a wide variety of substrates such as ions, sugars, lipids, sterols, peptides, proteins, and drugs. The structure of a prokaryotic ABC transporter usually consists of three components; typically two integral membrane proteins each having six transmembrane segments, two peripheral proteins that bind and hydrolyze ATP, and a periplasmic (or lipoprotein) substrate-binding protein. Many of the genes for the three components form operons as in fact observed in many bacterial and archaeal genomes. On the other hand, in a typical eukaryotic ABC transporter, the membrane spanning protein and the ATP-binding protein are fused, forming a multi-domain protein with the membrane-spanning domain (MSD) and the nucleotide-binding domain (NBD).

Interactions and regulation (reference wiring, genes placed by orthology):
Orthophosphate is linked to the complex of Dform_01615 [pstB] + Dform_01616 [pstA] + Dform_01617 [pstC] + Dform_01618 [pstS] (relation type not given).
Tungstate is linked to the complex of Dform_01331 [tupC] + Dform_01330 [tupB] + Dform_01329 [tupA] (relation type not given).
Lipo-oligosaccharide is linked to the complex of Dform_01634 [nodI] + Dform_01635 [nodJ] (relation type not given).
Betaine/Choline/L-Proline is linked to the complex of Dform_01401 [opuA] + Dform_01400 [opuBD]/Dform_01402 [opuBD] + Dform_01403 [opuC] (relation type not given).
L-Valine/L-Leucine/L-Isoleucine is linked to the complex of Dform_01023 [livF]/Dform_02174 [livF] + Dform_01021 [livG]/Dform_02173 [livG] + Dform_01025 [livM]/Dform_02172 [livM] + Dform_01026 [livH]/Dform_02171 [livH] + Dform_01024 [livK]/Dform_02175 [livK] (relation type not given).
Oligopeptide is linked to the complex of Dform_01231 [oppF] + Dform_01232 [oppD] + Dform_01233 [oppC] + Dform_01234 [oppB] + Dform_01123 [oppA]/Dform_01235 [oppA] (relation type not given).
Adenosine/Inosine/Uridine is linked to Dform_01914 [bmpA] (relation type not given).
Cobalt ion is linked to the complex of Dform_00003 [cbiQ]/Dform_01792 [cbiQ] + cbiM/Dform_00005 [cbiM] + Dform_00002 [cbiO]/Dform_01791 [cbiO] + Dform_00004 [cbiN] (relation type not given).
Nickel is linked to the complex of Dform_00003 [cbiQ]/Dform_01792 [cbiQ] + cbiM/Dform_00005 [cbiM] + Dform_00002 [cbiO]/Dform_01791 [cbiO] (relation type not given).
Biotin is linked to Dform_01238 [bioY] (relation type not given).
Biotin is linked to Dform_01238 [bioY] (relation type not given).

Genes:
Dform_01329: tungstate transport system substrate-binding protein [K05772]
Dform_01330: tungstate transport system permease protein [K05773]
Dform_01331: tungstate transport system ATP-binding protein [K06857; EC 7.3.2.6]
Dform_01403: osmoprotectant transport system substrate-binding protein [K05845]
Dform_01400: osmoprotectant transport system permease protein [K05846]
Dform_01402: osmoprotectant transport system permease protein [K05846]
Dform_01401: osmoprotectant transport system ATP-binding protein [K05847; EC 7.6.2.9]
Dform_01914: basic membrane protein A [K07335]
Dform_01618: phosphate transport system substrate-binding protein [K02040]
Dform_01617: phosphate transport system permease protein [K02037]
Dform_01616: phosphate transport system permease protein [K02038]
Dform_01615: phosphate transport system ATP-binding protein [K02036; EC 7.3.2.1]
Dform_01024: branched-chain amino acid transport system substrate-binding protein [K01999]
Dform_02175: branched-chain amino acid transport system substrate-binding protein [K01999]
Dform_01026: branched-chain amino acid transport system permease protein [K01997]
Dform_02171: branched-chain amino acid transport system permease [K01997]
Dform_01025: branched-chain amino acid transport system permease protein [K01998]
Dform_02172: branched-chain amino acid transport system permease protein [K01998]
Dform_01021: branched-chain amino acid transport system ATP-binding protein [K01995]
Dform_02173: branched-chain amino acid transport system ATP-binding protein [K01995]
Dform_01023: branched-chain amino acid transport system ATP-binding protein [K01996]
Dform_02174: branched-chain amino acid transport system ATP-binding protein [K01996]
Dform_01123: oligopeptide transport system substrate-binding protein [K15580]
Dform_01235: extracellular solute-binding protein, family 5 Middle [K15580]
Dform_01234: oligopeptide transport system permease protein [K15581]
Dform_01233: oligopeptide transport system permease protein [K15582]
Dform_01232: peptide/oligopeptide transport system ATP-binding protein [K15583]
Dform_01231: ABC transporter ATP-binding protein [K10823]
Dform_00004: cobalt/nickel transport system permease protein/cobalt/nickel transport protein [K02009]
Dform_00005: cobalt/nickel transport system permease protein [K02007]
cbiM (Dform_01794): cobalt/nickel transport system permease protein [K02007]
Dform_00003: cobalt/nickel transport system permease protein [K02008]
Dform_01792: cobalt/nickel transport system permease protein [K02008]
Dform_00002: cobalt/nickel transport system ATP-binding protein [K02006]
Dform_01791: cobalt/nickel transport system ATP-binding protein [K02006]
Dform_01238: biotin transport system substrate-specific component [K03523]
Dform_01635: lipooligosaccharide transport system permease protein [K09694]
Dform_01634: lipooligosaccharide transport system ATP-binding protein [K09695]
